EMBL GEMs Pseudomonas zeshuii KACC 15471: Murein Biosynthesis
Organism: Pseudomonas zeshuii KACC 15471
12 reactions and 9 genes.
The model file names no subsystems; reactions are grouped by the subsystem or pathway that their identifiers have in BiGG, VMH, KEGG or MetaCyc, so a group may be only a fragment of its pathway.

reaction | equation | compartment | EC | gene rule | PMID
MDDCP5pp: Murein D,D-carboxypeptidase (murein5p3p) (periplasm) | H2O + Two linked disacharide pentapeptide and tripeptide murein units (uncrosslinked, middle of chain) -> D-Alanine + Two linked disacharide tetrapeptide and tripeptide murein units (uncrosslinked, middle of chain) | periplasm | 3.4.16.4 | WP_010795075.1 or WP_010797099.1 | -
MLDCP2Bpp: Murein L,D-carboxypeptidase (murein4p3p) (periplasm) | H2O + Two linked disacharide tetrapeptide and tripeptide murein units (uncrosslinked, middle of chain) -> D-Alanine + Two linked disacharide tripeptide murein units (uncrosslinked, middle of chain) | periplasm | 3.4.17.13 | - | -
MPTG: Murein polymerizing transglycosylase | 2 Undecaprenyl-diphospho-N-acetylmuramoyl-(N-acetylglucosamine)-L-ala-D-glu-meso-2,6-diaminopimeloyl-D-ala-D-ala [cytosol] -> 2 H+ [cytosol] + 2 Undecaprenyl diphosphate [cytosol] + Two linked disacharide pentapeptide murein units (uncrosslinked, middle of chain) [periplasm] | several | - | WP_010797029.1 or WP_073450653.1 or WP_083603251.1 or (WP_010797029.1 and WP_037030013.1) or (WP_037030013.1 and WP_073450653.1) or (WP_037030013.1 and WP_083603251.1) | -
MCTP1App: Murein crosslinking transpeptidase 1A:(A2pm->D-ala) (periplasm) | Two linked disacharide pentapeptide murein units (uncrosslinked, middle of chain) -> D-Alanine + Two disacharide linked murein units, pentapeptide crosslinked tetrapeptide (A2pm->D-ala) (middle of chain) | periplasm | - | WP_010795322.1 or WP_010797029.1 or WP_010797095.1 or WP_083603251.1 | -
MDDCP1pp: Murein D,D-carboxypeptidase (murein5px4p) (periplasm) | H2O + Two disacharide linked murein units, pentapeptide crosslinked tetrapeptide (A2pm->D-ala) (middle of chain) -> D-Alanine + Two disacharide linked murein units, tetrapeptide corsslinked tetrapeptide (A2pm->D-ala) (middle of chain) | periplasm | 3.4.16.4 | WP_010795075.1 or WP_010797099.1 | -
MLDCP1App: Murein L,D-carboxypeptidase (murein5px4p) (periplasm) | H2O + Two disacharide linked murein units, pentapeptide crosslinked tetrapeptide (A2pm->D-ala) (middle of chain) -> D-Alanyl-D-alanine + Two disacharide linked murein units, tripeptide crosslinked tetrapeptide (A2pm->D-ala) (middle of chain) | periplasm | 3.4.17.13 | - | -
MCTP1Bpp: Murein crosslinking transpeptidase 1B:(A2pm->A2pm) (periplasm) | Two linked disacharide pentapeptide murein units (uncrosslinked, middle of chain) -> D-Alanyl-D-alanine + Two disacharide linked murein units, pentapeptide corsslinked tripeptide (A2pm->A2pm) (middle of chain) | periplasm | - | WP_010797029.1 or WP_083603251.1 | -
MDDCP3pp: Murein D,D-carboxypeptidase (murein5p5p) (periplasm) | H2O + Two linked disacharide pentapeptide murein units (uncrosslinked, middle of chain) -> D-Alanine + Two linked disacharide pentapeptide and tetrapeptide murein units (uncrosslinked, middle of chain) | periplasm | 3.4.16.4 | WP_010795075.1 or WP_010797099.1 | -
MDDCP4pp: Murein D,D-carboxypeptidase (murein5p4p) (periplasm) | H2O + Two linked disacharide pentapeptide and tetrapeptide murein units (uncrosslinked, middle of chain) -> D-Alanine + Two linked disacharide tetrapeptide murein units (uncrosslinked, middle of chain) | periplasm | 3.4.16.4 | WP_010795075.1 or WP_010797099.1 | -
MPTG2: Murein polymerizing transglycosylase 2 (three linked units) | Undecaprenyl-diphospho-N-acetylmuramoyl-(N-acetylglucosamine)-L-ala-D-glu-meso-2,6-diaminopimeloyl-D-ala-D-ala [cytosol] + Two linked disacharide pentapeptide murein units (uncrosslinked, middle of chain) [periplasm] -> H+ [cytosol] + Undecaprenyl diphosphate [cytosol] + Three linked disacharide pentapeptide murein units (uncrosslinked, middle of chain) [periplasm] | several | - | WP_010795416.1 or WP_010797029.1 or WP_073450653.1 or WP_083603251.1 or (WP_010797029.1 and WP_037030013.1) or (WP_037030013.1 and WP_073450653.1) or (WP_037030013.1 and WP_083603251.1) | -
MCTP2App: Murein crosslinking transpeptidase 1A:(A2pm->D-ala) (periplasm) | Three linked disacharide pentapeptide murein units (uncrosslinked, middle of chain) -> 2 D-Alanine + Three disacharide linked murein units (pentapeptide crosslinked tetrapeptide (A2pm->D-ala) tetrapeptide corsslinked tetrapeptide (A2pm->D-ala)) (middle of chain) | periplasm | - | WP_010795322.1 or WP_010797029.1 or WP_010797095.1 or WP_083603251.1 | -
MDDCP2pp: Murein D,D-carboxypeptidase (murein5px4px4p) (periplasm) | H2O + Three disacharide linked murein units (pentapeptide crosslinked tetrapeptide (A2pm->D-ala) tetrapeptide corsslinked tetrapeptide (A2pm->D-ala)) (middle of chain) -> D-Alanine + Three disacharide linked murein units (tetrapeptide crosslinked tetrapeptide (A2pm->D-ala) & tetrapeptide corsslinked tetrapeptide (A2pm->D-ala)) (middle of chain) | periplasm | 3.4.16.4 | WP_010795075.1 or WP_010797099.1 | -

Genes: WP_010795322.1, WP_010797029.1, WP_010797095.1, WP_083603251.1, WP_010795075.1, WP_010797099.1, WP_073450653.1, WP_037030013.1, WP_010795416.1